L-proline degradation into L-glutamate in Novosphingobium fluoreni

Class: Amino-acid degradation. Proteins placed by automatic annotation (unreviewed entries).

Sub-pathway: L-glutamate from L-proline
Step 2 of 2: L-glutamate gamma-semialdehyde dehydrogenase (EC 1.2.1.88); proline dehydrogenase (EC 1.5.5.2). Genes: GGR39_003269 (A0A7W6C157)
  L-glutamate 5-semialdehyde + NAD(+) + H2O = L-glutamate + NADH + 2 H(+) [RHEA:30235]
  L-proline + a quinone = (S)-1-pyrroline-5-carboxylate + a quinol + H(+) [RHEA:23784]
